KDO(2)-lipid A biosynthesis in Thermomonas haemolytica

Class: Glycolipid biosynthesis. Proteins placed by automatic annotation (unreviewed entries).

Sub-pathway: KDO(2)-lipid A from CMP-3-deoxy-D-manno-octulosonate and lipid IV(A)
Step 3 of 4: Kdo2-lipid IVA acyltransferase (EC 2.3.1.241). Genes: lpxL (EDC34_10866, A0A4R3N0Y4)
  an alpha-Kdo-(2->4)-alpha-Kdo-(2->6)-lipid IVA + a fatty acyl-[ACP] = an alpha-Kdo-(2->4)-alpha-Kdo-(2->6)-(acyl)-lipid IVA + holo-[ACP] [RHEA:69396]

Not placed at a step:
Other members. Genes: acpP (EDC34_11047, A0A4R3MZF3)
